Protein biosynthesis > translation elongation > eEF5 poly-P/G elongation factor activity
Capsicum annuum, MapMan bin assignment (PLAZA 5.0)

Identifier: 17.5.3
Parent bin: Protein biosynthesis > translation elongation
Child terms with annotated genes: Protein biosynthesis > translation elongation > eEF5 poly-P/G elongation factor activity > poly-P/G elongation factor (eEF5/eIF5A) (11); Protein biosynthesis > translation elongation > eEF5 poly-P/G elongation factor activity > regulatory eEF5 hypusination (2)

Protein biosynthesis > translation elongation > eEF5 poly-P/G elongation factor activity > poly-P/G elongation factor (eEF5/eIF5A) (11):
- CAN.G912.9
- CAN.G148.20
- CAN.G66.9
- CAN.G551.41
- CAN.G160.68
- CAN.G460.1
- CAN.G479.52
- CAN.G59.19
- CAN.G216.3
- CAN.G491.1
- CAN.G1512.1

Protein biosynthesis > translation elongation > eEF5 poly-P/G elongation factor activity > regulatory eEF5 hypusination (2):
CAN.G1014.11, CAN.G572.12
